Target: Dusp6
Organism: Mus musculus (translated from human by orthology)
Evidence: text mining, prediction, high-throughput screens or automatic expansion of pathway diagrams; not curated as such by hand
Identifier: Q9DBB1
Protein name: Dual specificity protein phosphatase 6

Text-mined or predicted regulation:
1. Mtor (Serine/threonine-protein kinase mTOR) acts on Dusp6 [REACH; PMID 22812510, 25568665]
2. Egf (Pro-epidermal growth factor) acts on Dusp6 [Sparser; PMID 31151270]
3. P2rx7 (P2X purinoceptor 7) acts on Dusp6 [Sparser; PMID 31151270]
4. Prdm14 (PR domain zinc finger protein 14) regulates transcription of Dusp6 [PAZAR, DoRothEA confidence D; PMID 20953172]
5. Transcription factors without a cited paper, each regulates transcription of Dusp6: Arid2, Hbp1, Mybl2, Smad3, Smad4 [ReMap, DoRothEA confidence D]; Cebpa, Foxp1, Gata3, Hnf4a, Mitf, Stat1, Tal1, Tfap2c, Tp53 [PAZAR, DoRothEA confidence D]; Egr1, Fos [ARACNe-GTEx, PAZAR, DoRothEA confidence D]; Ep300, Foxa2, Tcf4, Znf263 [ENCODE-proximal]; Etv1 [ARACNe-GTEx, ReMap, DoRothEA confidence C]; Foxa1, Gata2 [ENCODE-proximal, PAZAR, DoRothEA confidence D]; Sox13 [JASPAR, ReMap, DoRothEA confidence C]
6. Phosphorylation at Ser159 by Mtor [REACH; PMID 22812510, 25568665]
7. Phosphorylation at Ser197 by Mtor [REACH; PMID 25568665]; P2rx7 [Sparser; PMID 31151270]; Egf [Sparser; PMID 31151270]
8. Phosphorylation at Ser331 by Mapk3 [PhosphoNetworks]; Mapk1 [PhosphoNetworks]